Pyruvate metabolism - Megasphaera sueciensis
KEGG pathway msue00620
Organism: Megasphaera sueciensis (Prokaryotes > Bacteria > other Bacillota > Megasphaera)
The steps and any description are KEGG's general ones. This genome's genes are matched to them by orthology.
Only part of this genome's gene assignments is listed here.
Class: Metabolism > Carbohydrate metabolism

Reactions:
- Acetyl-CoA + Formate <=> Pyruvate. Acetyl-CoA + Formate <=> CoA + Pyruvate (R00212, EC 2.3.1.54). Catalysed by formate C-acetyltransferase: pflB (NXG62_12055).
- (S)-Malate <=> Fumarate. (S)-Malate <=> Fumarate + H2O (R01082, EC 4.2.1.2). Catalysed by fumarate hydratase, class II: fumC (NXG62_01505).
